Flagellar assembly - Caldimonas thermodepolymerans
KEGG pathway sthm02040
Organism: Caldimonas thermodepolymerans (Prokaryotes > Bacteria > Betaproteobacteria > Caldimonas)
Genes are placed on KEGG's reference pathway by orthology. The organism may not use every step.
Class: Cellular Processes > Cell motility

Genes
* fliE (IS481_13630): flagellar hook-basal body complex protein FliE [K02408]
* fliF (IS481_13635): flagellar M-ring protein FliF [K02409]
* fliG (IS481_13640): flagellar motor switch protein FliG [K02410]
* IS481_13645: flagellar assembly protein FliH [K02411]
* fliI (IS481_13650): flagellar protein export ATPase FliI [K02412; EC 7.4.2.8]
* fliJ (IS481_13655): flagellar export protein FliJ [K02413]
* IS481_13660: flagellar hook-length control protein FliK [K02414]
* IS481_13665: flagellar basal body-associated FliL family protein [K02415]
* fliM (IS481_13670): flagellar motor switch protein FliM [K02416]
* fliN (IS481_13675): flagellar motor switch protein FliN [K02417]
* IS481_13680: flagellar biosynthetic protein FliO [K02418]
* fliP (IS481_13685): flagellar type III secretion system pore protein FliP [K02419]
* fliQ (IS481_13690): flagellar type III secretion system protein FliQ [K02420]
* fliR (IS481_13695): flagellar biosynthetic protein FliR [K02421]
* IS481_16345: hypothetical protein [K03516]
* flhA (IS481_13565): flagellar biosynthesis protein FlhA [K02400]
* IS481_13570: flagellar biosynthesis protein FlhB [K02401]
* flgA (IS481_13525): flagellar basal body P-ring formation protein FlgA [K02386]
* flgB (IS481_13520): flagellar basal body rod protein FlgB [K02387]
* flgC (IS481_13515): flagellar basal body rod protein FlgC [K02388]
* IS481_13510: flagellar hook assembly protein FlgD [K02389]
* flgE (IS481_13505): flagellar hook protein FlgE [K02390]
* flgF (IS481_13500): flagellar basal-body rod protein FlgF [K02391]
* flgG (IS481_13495): flagellar basal-body rod protein FlgG [K02392]
* IS481_13490: flagellar basal body L-ring protein FlgH [K02393]
* IS481_13485: flagellar basal body P-ring protein FlgI [K02394]
* flgJ (IS481_13480): flagellar assembly peptidoglycan hydrolase FlgJ [K02395]
* flgK (IS481_13475): flagellar hook-associated protein FlgK [K02396]
* flgL (IS481_13470): flagellar hook-associated protein FlgL [K02397]
* IS481_13615: flagellin FliC [K02406]
* IS481_13620: flagellin FliC [K02406]
* fliD (IS481_13610): flagellar filament capping protein FliD [K02407]
* fliS (IS481_13605): flagellar export chaperone FliS [K02422]
* IS481_13600: flagellar protein FliT [K02423]
* motA (IS481_13590): flagellar motor stator protein MotA [K02556]
* motB (IS481_13585): flagellar motor protein MotB [K02557]
* flgM (IS481_13530): flagellar biosynthesis anti-sigma factor FlgM [K02398]
* IS481_17110: transporter substrate-binding domain-containing protein [K02424]
* rpoD (IS481_10765): RNA polymerase sigma factor RpoD [K03086]
* flhD (IS481_08815): flagellar transcriptional regulator FlhD [K02403]
* flhC (IS481_08810): flagellar transcriptional regulator FlhC [K02402]
* IS481_01020: RNA polymerase factor sigma-54 [K03092]
* IS481_05845: RNA polymerase factor sigma-54 [K03092]
* fliA (IS481_01820): RNA polymerase sigma factor FliA [K02405]
* IS481_13550: RNA polymerase sigma factor FliA [K02405]
